TBC/RABGAPs

Organism: Dictyostelium discoideum
Source: Reactome R-DDI-8854214

Inferred computationally, by protein orthology, from the curated human pathway; names of forms and residue numbers follow that pathway's proteins.

Part of: Rab regulation of trafficking

Evidence (PubMed): 22251903, 19603039, 16855591, 17901050, 11252952, 23303910, 26272922, 16136184

Steps (the source gives no order):

Step 1: TBC1D15 accelerates GTP hydrolysis by RAB7
Inputs: H2O [cytosol] + RAB7:GTP [lysosomal membrane]
Outputs: RAB7:GDP [lysosomal membrane] + Pi [cytosol]
Catalyst: RAB7:GTP [lysosomal membrane], GTPase activity (EC 3.6.5.-)
Positive regulators: TBC1D15 (DDB_G0288811) [cytosol]
Where:
  RAB7:GTP = complex of RAB7, GTP
  RAB7 = any of RAB7A(1-207), Homologues of RAB7B
  Homologues of RAB7B = any of RAB7B (rab7A), RAB7B (rabK2), RAB7B (DDB_G0294571), RAB7B (rabK3), RAB7B (rabN2), RAB7B (rabK1), RAB7B (rabN1), RAB7B (rabL), RAB7B (rabM), RAB7B, RAB7B (DDB_G0276227)
  RAB7:GDP = complex of GDP, RAB7
Evidence (PubMed): 16055087, 20363736

Step 2: TBC1D16 accelerates GTP hydrolysis by RAB4A
Inputs: GGC-RAB4A:GTP [cytoplasmic vesicle membrane] + H2O [cytosol]
Outputs: GGC-RAB4A:GDP [cytoplasmic vesicle membrane] + Pi [cytosol]
Catalyst: GGC-RAB4A:GTP [cytoplasmic vesicle membrane], GTPase activity (EC 3.6.5.-)
Positive regulators: TBC1D16 (DDB_G0288811) [cytosol]
Where:
  GGC-RAB4A:GTP = complex of GGC-RAB4A (rab4), GTP
  GGC-RAB4A (rab4): with S-geranylgeranyl-L-cysteine at 216, S-geranylgeranyl-L-cysteine at 218
  GGC-RAB4A:GDP = complex of GGC-RAB4A (rab4), GDP
Evidence (PubMed): 23019362

Step 3: TBC1D14 binds RAB11 and ULK1
Inputs: ULK1 (atg1) [recycling endosome] + RAB11 [recycling endosome membrane] + phgA [recycling endosome]
Outputs: TBC1D14:RAB11:ULK1 [recycling endosome membrane]
Where:
  RAB11 = any of RAB11A, RAB11B (rab11A)
  TBC1D14:RAB11:ULK1 = complex of ULK1 (atg1), RAB11, phgA
Evidence (PubMed): 22613832

Step 4: TBC1D25 (OATL1) binds ATG8 homologues
Inputs: ATG8 homologues [autophagosome membrane] + TBC1D25 (DDB_G0288811) [autophagosome]
Outputs: TBC1D25:ATG8 homoogues [autophagosome membrane]
Where:
  ATG8 homologues = any of Homologues of GABARAP, atg8(1-116), Homologues of MAP1LC3B
  Homologues of GABARAP = any of GABARAP (DDB_G0290491), atg8(1-116)
  Homologues of MAP1LC3B = any of MAP1LC3B (DDB_G0290491), atg8(2-120)
  TBC1D25:ATG8 homoogues = complex of ATG8 homologues, TBC1D25 (DDB_G0288811)
Evidence (PubMed): 21383079

Step 5: TBC RabGAPs accelerate GTP hydrolysis by RAB35
Inputs: RAB35:GTP [clathrin-coated endocytic vesicle membrane] + H2O [cytosol]
Outputs: Pi [cytosol] + RAB35:GDP [clathrin-coated endocytic vesicle membrane]
Catalyst: RAB35:GTP [clathrin-coated endocytic vesicle membrane], GTPase activity (EC 3.6.5.-)
Positive regulators: TBC1D13 (DDB_G0269052) [cytosol]
Where:
  RAB35:GTP = complex of RAB35 (rabG2), GTP
  RAB35:GDP = complex of RAB35 (rabG2), GDP
Evidence (PubMed): 19729655, 16950109, 18354496, 21458671, 22226746, 22762500, 27535913, 27329675, 20404108, 20159556

Step 6: TBC1D2A accerlates GTP hydrolysis by RAB7
Inputs: H2O [cytosol] + RAB7A:GTP [lysosomal membrane]
Outputs: RAB7A:GDP [lysosomal membrane] + Pi [cytosol]
Catalyst: RAB7A:GTP [lysosomal membrane], GTPase activity (EC 3.6.5.-)
Positive regulators: TBC1D2 (DDB_G0275345) [cytosol]
Where:
  RAB7A:GTP = complex of GTP, RAB7A(1-207)
  RAB7A:GDP = complex of RAB7A(1-207), GDP
Evidence (PubMed): 20116244, 23562278

Step 7: TBC1D25 accelerates GTP hydrolysis by RAB33B
Inputs: RAB33:GTP [Golgi membrane] + H2O [cytosol]
Outputs: Pi [cytosol] + RAB33:GDP [Golgi membrane]
Catalyst: RAB33:GTP [Golgi membrane], GTPase activity (EC 3.6.5.-)
Positive regulators: TBC1D25 (DDB_G0288811) [autophagosome]
Where:
  RAB33:GTP = complex of RAB33, GTP
  RAB33 = any of RAB33A (Rab1C), RAB33B (Rab1C)
  RAB33:GDP = complex of RAB33, GDP
Evidence (PubMed): 21383079

Participating genes (22): DDB_G0269052, DDB_G0275345, DDB_G0276227, DDB_G0288811, DDB_G0290491, DDB_G0294571, Rab1C, atg1, atg8, phgA, rab11A, rab4, rab7A, rab7B, rabG2, rabK1, rabK2, rabK3, rabL, rabM, rabN1, rabN2